Sulfate assimilation in Araneus ventricosus

Class: Sulfur metabolism. Proteins placed by automatic annotation (unreviewed entries).

Other members. Genes: PAPSS_0 (AVEN_107965_1, A0A4Y2R7Z3)
